# RNA processing > pre-mRNA splicing > spliceosome assembly and disassembly > Intron-Lariat Spliceosome (ILS) complex > component STIPL

Organism: Cardamine hirsuta
Source: MapMan bin assignment (PLAZA 5.0)

Genes assigned to this bin (2):
- CARHR017600
- CARHR137380

Identifier: 16.2.7.3.2
Parent bin: RNA processing > pre-mRNA splicing > spliceosome assembly and disassembly > Intron-Lariat Spliceosome (ILS) complex
